# Biotin metabolism - Celeribacter marinus
KEGG pathway cmar00780
Organism: Celeribacter marinus (Prokaryotes > Bacteria > Alphaproteobacteria > Celeribacter)
The steps and any description are KEGG's general ones. This genome's genes are matched to them by orthology.
Class: Metabolism > Metabolism of cofactors and vitamins

[Pimeloyl-ACP biosynthesis, BioC-BioH pathway, malonyl-ACP => pimeloyl-ACP (module M00572, partly present)]
(1) Malonyl-[acyl-carrier protein] => Malonyl-[acp] methyl ester. Reaction R09543. No gene is listed for this step.
(2) Malonyl-[acp] methyl ester => 3-Ketoglutaryl-[acp] methyl ester. Malonyl-[acp] methyl ester + Malonyl-[acyl-carrier protein] <=> 3-Ketoglutaryl-[acp] methyl ester + CO2 + Acyl-carrier protein (R10115, EC 2.3.1.179, 2.3.1.41). Catalysed by 3-oxoacyl-[acyl-carrier-protein] synthase I: IMCC12053_1427; 3-oxoacyl-[acyl-carrier-protein] synthase II: IMCC12053_2124.
(3) 3-Ketoglutaryl-[acp] methyl ester => 3-Hydroxyglutaryl-[acp] methyl ester. 3-Ketoglutaryl-[acp] methyl ester + NADPH + H+ <=> 3-Hydroxyglutaryl-[acp] methyl ester + NADP+ (R10116, EC 1.1.1.100). Catalysed by 3-oxoacyl-[acyl-carrier protein] reductase: IMCC12053_1012, IMCC12053_2126, IMCC12053_2409, IMCC12053_332.
(4) 3-Hydroxyglutaryl-[acp] methyl ester => Enoylglutaryl-[acp] methyl ester. 3-Hydroxyglutaryl-[acp] methyl ester <=> Enoylglutaryl-[acp] methyl ester + H2O (R10117, EC 4.2.1.59). Catalysed by 3-hydroxyacyl-[acyl-carrier-protein] dehydratase: IMCC12053_505.
(5) Enoylglutaryl-[acp] methyl ester => Glutaryl-[acp] methyl ester. Enoylglutaryl-[acp] methyl ester + NADPH + H+ <=> Glutaryl-[acp] methyl ester + NADP+ (R10118, EC 1.3.1.10). Catalysed by enoyl-[acyl-carrier protein] reductase I: IMCC12053_1429, IMCC12053_2144.
(6) Glutaryl-[acp] methyl ester => 3-Ketopimeloyl-[acp] methyl ester. Glutaryl-[acp] methyl ester + Malonyl-[acyl-carrier protein] <=> 3-Ketopimeloyl-[acp] methyl ester + CO2 + Acyl-carrier protein (R10119, EC 2.3.1.179, 2.3.1.41). Catalysed by 3-oxoacyl-[acyl-carrier-protein] synthase I: IMCC12053_1427; 3-oxoacyl-[acyl-carrier-protein] synthase II: IMCC12053_2124.
(7) 3-Ketopimeloyl-[acp] methyl ester => 3-Hydroxypimeloyl-[acp] methyl ester. 3-Ketopimeloyl-[acp] methyl ester + NADPH + H+ <=> 3-Hydroxypimeloyl-[acp] methyl ester + NADP+ (R10120, EC 1.1.1.100). Catalysed by 3-oxoacyl-[acyl-carrier protein] reductase: IMCC12053_1012, IMCC12053_2126, IMCC12053_2409, IMCC12053_332.
(8) 3-Hydroxypimeloyl-[acp] methyl ester => Enoylpimeloyl-[acp] methyl ester. 3-Hydroxypimeloyl-[acp] methyl ester <=> Enoylpimeloyl-[acp] methyl ester + H2O (R10121, EC 4.2.1.59). Catalysed by 3-hydroxyacyl-[acyl-carrier-protein] dehydratase: IMCC12053_505.
(9) Enoylpimeloyl-[acp] methyl ester => Pimeloyl-[acyl-carrier protein] methyl ester. Enoylpimeloyl-[acp] methyl ester + NADPH + H+ <=> Pimeloyl-[acyl-carrier protein] methyl ester + NADP+ (R10122, EC 1.3.1.10). Catalysed by enoyl-[acyl-carrier protein] reductase I: IMCC12053_1429, IMCC12053_2144.
(10) Pimeloyl-[acyl-carrier protein] methyl ester => Pimeloyl-[acyl-carrier protein]. Reaction R09725. No gene is listed for this step.

[Further reactions]
* Biotin => Biotinyl-5'-AMP. ATP + Biotin <=> Diphosphate + Biotinyl-5'-AMP (R01074, EC 6.3.4.15). Catalysed by BirA family transcriptional regulator, biotin operon repressor / biotin---[acetyl-CoA-carboxylase] ligase: IMCC12053_2417.
* Biotinyl-5'-AMP => Holo-[carboxylase]. Biotinyl-5'-AMP + Apo-[carboxylase] <=> AMP + Holo-[carboxylase] (R05145, EC 6.3.4.15). Catalysed by BirA family transcriptional regulator, biotin operon repressor / biotin---[acetyl-CoA-carboxylase] ligase: IMCC12053_2417.
